Galactose metabolism - Mucilaginibacter rubeus
KEGG pathway mrub00052
Organism: Mucilaginibacter rubeus (Prokaryotes > Bacteria > Bacteroidota > Mucilaginibacter)
Projected from a reference pathway through KEGG orthologs, so not all of it need apply to this organism.
Class: Metabolism > Carbohydrate metabolism

Galactose degradation, Leloir pathway, galactose => alpha-D-glucose-1P (module M00632, complete in this genome)
(1) D-Galactose <=> alpha-D-Galactose (R10619, EC 5.1.3.3). Catalysed by aldose 1-epimerase: DEO27_000625, DEO27_005005, DEO27_030500.
(2) alpha-D-Galactose => alpha-D-Galactose 1-phosphate. ATP + alpha-D-Galactose <=> ADP + alpha-D-Galactose 1-phosphate (R01092, EC 2.7.1.6). Catalysed by galactokinase: DEO27_013875.
(3) alpha-D-Galactose 1-phosphate + UDP-glucose <=> UDP-alpha-D-galactose + D-Glucose 1-phosphate. UDP-glucose + alpha-D-Galactose 1-phosphate <=> D-Glucose 1-phosphate + UDP-alpha-D-galactose (R00955, EC 2.7.7.12). Catalysed by UDPglucose--hexose-1-phosphate uridylyltransferase: DEO27_005010.
(4) UDP-alpha-D-galactose <=> UDP-glucose. UDP-glucose <=> UDP-alpha-D-galactose (R00291, EC 5.1.3.2). Catalysed by UDP-glucose 4-epimerase: DEO27_010985, DEO27_019920, galE (DEO27_031235).

Further reactions
- D-Tagatose 6-phosphate <=> D-Tagatose 1,6-bisphosphate. D-Tagatose 6-phosphate + ATP <=> D-Tagatose 1,6-bisphosphate + ADP (R03236, EC 2.7.1.11). Catalysed by 6-phosphofructokinase 1: pfkA (DEO27_017615), pfkA (DEO27_027290).
- D-Tagatose 6-phosphate <=> D-Tagatose 1,6-bisphosphate. CTP + D-Tagatose 6-phosphate <=> CDP + D-Tagatose 1,6-bisphosphate (R03237, EC 2.7.1.11). Catalysed by 6-phosphofructokinase 1: pfkA.
- D-Tagatose 6-phosphate <=> D-Tagatose 1,6-bisphosphate. UTP + D-Tagatose 6-phosphate <=> UDP + D-Tagatose 1,6-bisphosphate (R03238, EC 2.7.1.11). Catalysed by 6-phosphofructokinase 1: pfkA.
- D-Tagatose 6-phosphate <=> D-Tagatose 1,6-bisphosphate. ITP + D-Tagatose 6-phosphate <=> IDP + D-Tagatose 1,6-bisphosphate (R03239, EC 2.7.1.11). Catalysed by 6-phosphofructokinase 1: pfkA.
- D-Galactose <=> D-Tagatose (R13545, EC 5.3.1.4). Catalysed by L-arabinose isomerase: DEO27_030470, araA (DEO27_030490).
- Lactose => alpha-D-Glucose + D-Galactose. Lactose + H2O <=> alpha-D-Glucose + D-Galactose (R01678, EC 3.2.1.23). Catalysed by beta-galactosidase: DEO27_002140, DEO27_002155, DEO27_002275, DEO27_002445, DEO27_004735, DEO27_010390, DEO27_012345, DEO27_029660, DEO27_030840.
- alpha-D-Glucose <=> alpha-D-Glucose 6-phosphate. ATP + alpha-D-Glucose <=> ADP + alpha-D-Glucose 6-phosphate (R01786, EC 2.7.1.2). Catalysed by glucokinase: DEO27_012265, DEO27_012775.
- Galactan => D-Galactose. Galactan + H2O <=> D-Galactose + Galactan (R01105, EC 3.2.1.23). Catalysed by beta-galactosidase: DEO27_002140, DEO27_002155, DEO27_002275, DEO27_002445, DEO27_004735, DEO27_010390, DEO27_012345, DEO27_029660, DEO27_030840; beta-galactosidase: DEO27_002450, DEO27_003025, DEO27_010710, DEO27_011610, DEO27_011875, DEO27_015330, DEO27_019855.
- alpha-D-Galactosyl-(1->3)-1D-myo-inositol <=> D-Galactose + myo-Inositol. alpha-D-Galactosyl-(1->3)-1D-myo-inositol + H2O <=> myo-Inositol + D-Galactose (R01194, EC 3.2.1.22). Catalysed by alpha-galactosidase: DEO27_000645, DEO27_002540, DEO27_008135, DEO27_014800, DEO27_016500, DEO27_017290, DEO27_027575, DEO27_030485.
- Raffinose => Sucrose. Raffinose + H2O <=> D-Galactose + Sucrose (R01103, EC 3.2.1.22). Catalysed by alpha-galactosidase: DEO27_000645, DEO27_002540, DEO27_008135, DEO27_014800, DEO27_016500, DEO27_017290, DEO27_027575, DEO27_030485.
- Sucrose => D-Glucose + D-Fructose. Sucrose + H2O <=> D-Fructose + D-Glucose (R00801, EC 3.2.1.10, 3.2.1.20). Catalysed by oligo-1,6-glucosidase: DEO27_023935; alpha-glucosidase: DEO27_000630, DEO27_009775, DEO27_011270, DEO27_017680, DEO27_025390, DEO27_030000.
- Melibiose => D-Galactose + D-Glucose. Melibiose + H2O <=> D-Galactose + D-Glucose (R01101, EC 3.2.1.22). Catalysed by alpha-galactosidase: DEO27_000645, DEO27_002540, DEO27_008135, DEO27_014800, DEO27_016500, DEO27_017290, DEO27_027575, DEO27_030485.
- Stachyose => D-Galactose + Raffinose. Stachyose + H2O <=> Raffinose + D-Galactose (R03634, EC 3.2.1.22). Catalysed by alpha-galactosidase: DEO27_000645, DEO27_002540, DEO27_008135, DEO27_014800, DEO27_016500, DEO27_017290, DEO27_027575, DEO27_030485.
- D-Gal alpha 1->6D-Gal alpha 1->6D-Glucose => Melibiose + D-Galactose. D-Gal alpha 1->6D-Gal alpha 1->6D-Glucose + H2O <=> D-Galactose + Melibiose (R05549, EC 3.2.1.22). Catalysed by alpha-galactosidase: DEO27_000645, DEO27_002540, DEO27_008135, DEO27_014800, DEO27_016500, DEO27_017290, DEO27_027575, DEO27_030485.
- D-Glucose 1-phosphate <=> alpha-D-Glucose 6-phosphate (R00959, EC 5.4.2.2). Catalysed by phosphoglucomutase: DEO27_010550.
- 3-beta-D-Galactosyl-sn-glycerol <=> Glycerol + D-Galactose. 3-beta-D-Galactosyl-sn-glycerol + H2O <=> D-Galactose + Glycerol (R01104, EC 3.2.1.22). Catalysed by alpha-galactosidase: DEO27_000645, DEO27_002540, DEO27_008135, DEO27_014800, DEO27_016500, DEO27_017290, DEO27_027575, DEO27_030485.
- Epimelibiose <=> D-Mannose + D-Galactose. Epimelibiose + H2O <=> D-Mannose + D-Galactose (R01329, EC 3.2.1.22). Catalysed by alpha-galactosidase: DEO27_000645, DEO27_002540, DEO27_008135, DEO27_014800, DEO27_016500, DEO27_017290, DEO27_027575, DEO27_030485.
- Melibiitol <=> D-Sorbitol + D-Galactose. Melibiitol + H2O <=> D-Sorbitol + D-Galactose (R02926, EC 3.2.1.22). Catalysed by alpha-galactosidase: DEO27_000645, DEO27_002540, DEO27_008135, DEO27_014800, DEO27_016500, DEO27_017290, DEO27_027575, DEO27_030485.

Modules complete in this genome
- Galactose degradation, Leloir pathway, galactose => alpha-D-glucose-1P (M00632)
- UDP-Gal biosynthesis, Gal => UDP-Gal (M00554)
